Organism: Mobiluncus mulieris ATCC 35239. Proteins placed by automatic annotation (unreviewed entries).

Sub-pathway: D-glyceraldehyde 3-phosphate and acetaldehyde from 2-deoxy-alpha-D-ribose 1-phosphate
Step 2 of 2: deoxyribose-phosphate aldolase (EC 4.1.2.4). Genes: deoC (HMPREF0580_1151, E0QQI6), deoC (HMPREF0580_1378, E0QR63)
  2-deoxy-D-ribose 5-phosphate = D-glyceraldehyde 3-phosphate + acetaldehyde [RHEA:12821]

Pathway: 2-deoxy-D-ribose 1-phosphate degradation (carbohydrate degradation) in Mobiluncus mulieris ATCC 35239.
